Type IV secretion system in Tamlana carrageenivorans UJ94

Genome GCF_002893765.1 (Bacteroidota); 1 of 18 orthologous groups present.

- VirB4, Type IV secretion system ATPase VirB4 (COG3451): C1A40_RS12765 (WP_102996221.1, 799 aa)
Not found in this genome: VirB1 (COG6031), VirB2 (COG3838), VirB3 (COG3702), VirB5 (COG6032), VirB6 (COG3704), VirB7 (COG6033), VirB8 (COG3736), VirB9 (COG3504), VirB10 (COG2948), VirB11 (COG0630), VirD2 (COG3843), VirD4 (COG3505), VirJ (COG3946), TraF (COG4959), TrbD (COG5268), TrbF (COG3701), TrbL (COG3846)
